MapMan bin: Nucleotide metabolism > pyrimidines > catabolism > dihydopyrimidine aminohydrolase (PYD2)
Species: Erigeron canadensis
Database: MapMan bin assignment (PLAZA 5.0)
Identifier: 6.2.4.4
Parent bin: Nucleotide metabolism > pyrimidines > catabolism

Genes assigned to this bin (1):
- ECA240G3738
